A KEGG organism pathway
Organism: Sphaerodactylus townsendi (Townsend's least gecko) (Eukaryotes > Animals > Reptiles > Squamata)
Genes are placed on KEGG's reference pathway by orthology. The organism may not use every step.

[Interactions and regulation (reference wiring, genes placed by orthology)]
The complex of IGF1R + INS/125426313 [INS] activates IRS1 group (IRS1, IRS4, 125444504 [IRS1], 125426447 [IRS2], 125437816 [IRS2]).
The complex of IGF1R + INS/125426313 [INS] indirectly activates HRAS group (HRAS, KRAS, NRAS, MRAS, RRAS2, RRAS, 125444900 [KRAS]).
IRS1 group activates PIK3CB group (PIK3CB, PIK3CA, PIK3CD, PIK3R3, PIK3R1, 125444496 [PIK3CA_B_D], 125432754 [PIK3R1_2_3]).
PIK3CB group activates Phosphatidylinositol-3,4,5-trisphosphate by phosphorylation.
Phosphatidylinositol-3,4,5-trisphosphate activates PDPK1.
PDPK1 activates AKT3/AKT1 by phosphorylation.
AKT3/AKT1 inhibits the complex of TSC2 + TSC1 by phosphorylation.
The complex of TSC2 + TSC1 inhibits RHEB.
RHEB activates the complex of RPTOR + DEPTOR/125433414 [DEPTOR] + MTOR + AKT1S1 + MLST8.
The complex of RPTOR + DEPTOR/125433414 [DEPTOR] + MTOR + AKT1S1 + MLST8 activates IGBP1 and RPS6KB2/RPS6KB1.
The complex of RPTOR + DEPTOR/125433414 [DEPTOR] + MTOR + AKT1S1 + MLST8 inhibits ULK1/ULK2 and ATG13 by phosphorylation.
RPS6KB2/RPS6KB1 indirectly inhibits IRS1 group.
IGBP1 activates PPP2CB/125428416 [PPP2C].
PPP2CB/125428416 [PPP2C] inhibits ULK1/ULK2 by dephosphorylation.
ULK1/ULK2 activates ATG2B/ATG2A, RB1CC1, ATG13, BECN1, AMBRA1 and SMCR8 by phosphorylation.
ULK1/ULK2 activates ATG14.
ULK1/ULK2 binds ATG101.
ATG13 activates ATG9A/ATG9B and ATG14.
ATG13 binds RB1CC1 and ATG101.
RB1CC1 activates ATG16L1/ATG16L2.
ATG14 activates NRBF2.
ATG14 binds BECN1.
BECN1 activates NRBF2 and PIK3C3.
NRBF2 activates PIK3C3.
PIK3C3 activates 1-Phosphatidyl-D-myo-inositol by phosphorylation.
ATG2B/ATG2A binds WIPI1 group (WIPI1, WIPI2, WDR45B, WDR45).
WIPI1 group activates ATG16L1/ATG16L2.
AMBRA1 activates BECN1 by phosphorylation.
AMBRA1 activates 125434925 [TRAF6].
125434925 [TRAF6] activates ULK1/ULK2 by ubiquitination.
HRAS group indirectly activates PDPK1.
HRAS group activates RAF1.
RAF1 activates MAP2K2 by phosphorylation.
MAP2K2 activates MAPK3 by phosphorylation.
MAPK3 activates the complex of TSC2 + TSC1 by phosphorylation.
PTEN inhibits Phosphatidylinositol-3,4,5-trisphosphate by dephosphorylation.
DEPTOR/125433414 [DEPTOR] inhibits MTOR.
The complex of TBK1 + TANK activates SMCR8 by phosphorylation.
The complex of C9orf72 + WDR41 + SMCR8 activates RAB39B/125434708 [RAB39B].
RAB39B/125434708 [RAB39B] binds GDP.
RAB39B/125434708 [RAB39B] binds GTP.
RAB39B/125434708 [RAB39B] activates SQSTM1.
RAB1A activates C9orf72.
C9orf72 binds ULK1/ULK2, ATG13 and RB1CC1.
PRKCD activates MAPK8/125427657 [JNK]/125440222 [JNK].
MAPK8/125427657 [JNK]/125440222 [JNK] inhibits the complex of BCL2 + BCL2L1 by phosphorylation.
The complex of BCL2 + BCL2L1 inhibits BECN1.
DDIT4 activates the complex of TSC2 + TSC1.
BNIP3 inhibits RHEB and the complex of BCL2 + BCL2L1.
The complex of 125443118 [RRAGA_B] + RRAGD/RRAGC activates the complex of RPTOR + DEPTOR/125433414 [DEPTOR] + MTOR + AKT1S1 + MLST8.
MLST8 binds MTOR.
STK11 activates PRKAA2/PRKAA1 by phosphorylation.
PRKAA2/PRKAA1 activates the complex of TSC2 + TSC1 by phosphorylation.
PRKAA2/PRKAA1 inhibits RPTOR by phosphorylation.
RPTOR binds MTOR.
MAP3K7 activates PRKAA2/PRKAA1 by phosphorylation.
PRKACA/PRKACB inhibits PRKAA2/PRKAA1, ULK1/ULK2, ATG13 and GABARAP group (GABARAP, MAP1LC3C, MAP1LC3A, MAP1LC3B, 125436734 [GABARAP], 125427942 [MAP1LC], 125439110 [MAP1LC]) by phosphorylation.
PRKACA/PRKACB activates AKT1S1 by phosphorylation.
AKT1S1 inhibits MTOR and RPTOR.
ITPR1 inhibits BECN1.
TP53INP2 activates GABARAP group.
STX17 activates ATG14.
SUPT20H activates ATG9A/ATG9B.
SH3GLB1 activates UVRAG and ATG9A/ATG9B.
UVRAG indirectly inhibits ATG14.
UVRAG activates RUBCN and BECN1.
RUBCN indirectly inhibits PIK3C3.
ERN1/ERN2 indirectly activates MAPK8/125427657 [JNK]/125440222 [JNK].
EIF2AK3 phosphorylates EIF2S1.
EIF2AK4 phosphorylates EIF2S1.
DAPK2 group (DAPK2, DAPK3, DAPK1, 125440012 [DAPK]) activates BECN1 by phosphorylation.
BAD inhibits the complex of BCL2 + BCL2L1.
HMGB1 activates BECN1.
PIK3R4 activates PIK3C3.
MTMR3/MTMR4 inhibits 1-Phosphatidyl-1D-myo-inositol 3-phosphate by dephosphorylation.
1-Phosphatidyl-1D-myo-inositol 3-phosphate activates WIPI1 group and ZFYVE1.
MTMR14 inhibits 1-Phosphatidyl-1D-myo-inositol 3-phosphate by dephosphorylation.
ATG7 activates ATG12 and GABARAP group.
ATG12 binds ATG5.
ATG10 activates ATG12.
ATG16L1/ATG16L2 binds the complex of ATG5 + ATG12.
RAB33B activates ATG16L1/ATG16L2.
The complex of ATG12 + ATG5 + ATG16L1/ATG16L2 activates ATG3.
The complex of ATG12 + ATG5 + ATG16L1/ATG16L2 indirectly activates GABARAP group.
ATG3 activates GABARAP group.
PRKCQ indirectly activates GABARAP group.
ATG4C group (ATG4C, ATG4D, ATG4B, ATG4A) activates GABARAP group.
CFLAR inhibits ATG3.
Phosphatidylethanolamine binds GABARAP group.
GABARAP group binds SQSTM1 group (SQSTM1, OPTN, CALCOCO2, TAX1BP1, WDFY3, 125444949 [NBR1]).
SQSTM1 group binds UBA52 group (UBA52, RPS27A, UBB, 125425435 [UBB_C]).
STX17 binds SNAP29.
SNAP29 binds VAMP8.
YKT6 binds SNAP29.
SNAP29 binds STX7/125442108 [STX7].
GABARAP group binds EPG5, VPS11 group (VPS11, VPS16, VPS18, VPS33A, VPS39, VPS41), BIRC6 and GORASP2/GORASP1.
EPG5 binds RAB7A/RAB7B.
GORASP2/GORASP1 binds LAMP1/LAMP2.
VPS11 group binds RAB7A/RAB7B.

[Genes]
PIK3C3 (125436809): phosphatidylinositol 3-kinase catalytic subunit type 3 [K00914; EC 2.7.1.137]
PIK3CB (125437957): phosphatidylinositol 4,5-bisphosphate 3-kinase catalytic subunit beta isoform [K00922; EC 2.7.1.153]
PIK3CA (125438330): LOW QUALITY PROTEIN: phosphatidylinositol 4,5-bisphosphate 3-kinase catalytic subunit alpha isoform [K00922; EC 2.7.1.153]
125444496: phosphatidylinositol 4,5-bisphosphate 3-kinase catalytic subunit alpha isoform-like isoform X1 [K00922; EC 2.7.1.153]
PIK3CD (125445925): LOW QUALITY PROTEIN: phosphatidylinositol 4,5-bisphosphate 3-kinase catalytic subunit delta isoform [K00922; EC 2.7.1.153]
PTEN (125437559): phosphatidylinositol 3,4,5-trisphosphate 3-phosphatase and dual-specificity protein phosphatase PTEN [K01110; EC 3.1.3.16, 3.1.3.48, 3.1.3.67]
125432692: procathepsin L-like [K01365; EC 3.4.22.15]
125433084: procathepsin L-like [K01365; EC 3.4.22.15]
125433547: procathepsin L-like [K01365; EC 3.4.22.15]
CTSL (125436651): procathepsin L isoform X1 [K01365; EC 3.4.22.15]
CTSD (125426183): cathepsin D [K01379; EC 3.4.23.5]
125444275: cathepsin D-like [K01379; EC 3.4.23.5]
BAD (125441612): bcl2-associated agonist of cell death [K02158]
BCL2 (125439074): apoptosis regulator Bcl-2 [K02161]
125432754: phosphatidylinositol 3-kinase regulatory subunit beta-like [K02649]
PIK3R3 (125433242): phosphatidylinositol 3-kinase regulatory subunit gamma [K02649]
PIK3R1 (125436164): phosphatidylinositol 3-kinase regulatory subunit alpha isoform X1 [K02649]
HRAS (125426937): GTPase HRas [K02833]
UBA52 (125433192): ubiquitin-60S ribosomal protein L40 [K02927]
RPS27A (125445460): ubiquitin-40S ribosomal protein S27a [K02977]
125434925: TNF receptor-associated factor 6-like [K03175; EC 2.3.2.27]
EIF2S1 (125425996): translation initiation factor 2 subunit 1 [K03237]
PRKACA (125428187): LOW QUALITY PROTEIN: cAMP-dependent protein kinase catalytic subunit alpha [K04345; EC 2.7.11.11]
PRKACB (125432825): cAMP-dependent protein kinase catalytic subunit beta isoform X1 [K04345; EC 2.7.11.11]
RAF1 (125429531): RAF proto-oncogene serine/threonine-protein kinase isoform X1 [K04366; EC 2.7.11.1]
MAP2K2 (125432678): dual specificity mitogen-activated protein kinase kinase 2 [K04369; EC 2.7.12.2]
MAPK3 (125444669): mitogen-activated protein kinase 3 [K04371; EC 2.7.11.24]
125428416: serine/threonine-protein phosphatase 2A catalytic subunit alpha isoform isoform X1 [K04382; EC 3.1.3.16]
PPP2CB (125437293): serine/threonine-protein phosphatase 2A catalytic subunit beta isoform [K04382; EC 3.1.3.16]
MAP3K7 (125431457): mitogen-activated protein kinase kinase kinase 7 isoform X1 [K04427; EC 2.7.11.25]
125427657: mitogen-activated protein kinase 9 isoform X1 [K04440; EC 2.7.11.24]
MAPK8 (125437878): mitogen-activated protein kinase 8 isoform X1 [K04440; EC 2.7.11.24]
125440222: mitogen-activated protein kinase 10 isoform X1 [K04440; EC 2.7.11.24]
AKT3 (125426629): RAC-gamma serine/threonine-protein kinase [K04456; EC 2.7.11.1]
AKT1 (125426854): RAC-alpha serine/threonine-protein kinase [K04456; EC 2.7.11.1]
125426313: insulin-like [K04526]
INS (125426951): insulin [K04526]
BCL2L1 (125433441): LOW QUALITY PROTEIN: bcl-2-like protein 1 [K04570]
RPS6KB2 (125426142): ribosomal protein S6 kinase beta-2 isoform X1 [K04688; EC 2.7.11.1]
RPS6KB1 (125445502): ribosomal protein S6 kinase beta-1 [K04688; EC 2.7.11.1]
CFLAR (125426206): CASP8 and FADD-like apoptosis regulator [K04724]
ITPR1 (125428321): inositol 1,4,5-trisphosphate receptor type 1 isoform X1 [K04958]
IGF1R (125424423): insulin-like growth factor 1 receptor [K05087; EC 2.7.10.1]
TBK1 (125434685): serine/threonine-protein kinase TBK1 [K05410; EC 2.7.11.10]
PRKCD (125429841): protein kinase C delta type [K06068; EC 2.7.11.13]
PDPK1 (125431736): LOW QUALITY PROTEIN: 3-phosphoinositide-dependent protein kinase 1 [K06276; EC 2.7.11.1]
LAMP1 (125431119): lysosomal-associated membrane protein 1/2 [K06528]
LAMP2 (125442448): lysosomal-associated membrane protein 1/2 [K06528]
125426447: LOW QUALITY PROTEIN: insulin receptor substrate 2-like [K07187]
125437816: LOW QUALITY PROTEIN: insulin receptor substrate 2-like [K07187]
IRS4 (125442689): insulin receptor substrate 4 [K07187]
PRKAA2 (125432803): LOW QUALITY PROTEIN: 5'-AMP-activated protein kinase catalytic subunit alpha-2 [K07198; EC 2.7.11.31]
PRKAA1 (125436509): 5'-AMP-activated protein kinase catalytic subunit alpha-1 [K07198; EC 2.7.11.31]
MTOR (125445584): LOW QUALITY PROTEIN: serine/threonine-protein kinase mTOR [K07203; EC 2.7.11.1]
RPTOR (125428401): regulatory-associated protein of mTOR isoform X1 [K07204]
TSC1 (125441757): LOW QUALITY PROTEIN: hamartin [K07206]
TSC2 (125431771): tuberin isoform X1 [K07207]
RHEB (125440912): GTP-binding protein Rheb [K07208]
STK11 (125432462): serine/threonine-protein kinase STK11 [K07298; EC 2.7.11.1]
KRAS (125434327): GTPase KRas isoform X1 [K07827]
125444900: GTPase HRas-like [K07827]
NRAS (125433511): GTPase NRas [K07828]
RRAS2 (125426806): Ras-related protein R-Ras2 [K07830]
RRAS (125445197): Ras-related protein R-Ras2 [K07830]
MRAS (125426923): Ras-related protein M-Ras [K07831]
RAB1A (125435346): Ras-related protein Rab-1A [K07874]
RAB7A (125429032): ras-related protein Rab-7a [K07897; EC 3.6.5.2]
RAB7B (125432383): ras-related protein Rab-7b [K07898]
RAB33B (125439772): Ras-related protein Rab-33B [K07920]
125434708: Ras-related protein Rab-39B [K07925]
RAB39B (125442418): Ras-related protein Rab-39B [K07925]
MLST8 (125432178): target of rapamycin complex subunit LST8 [K08266]
ULK2 (125445640): serine/threonine-protein kinase ULK2 [K08269; EC 2.7.11.1]
DDIT4 (125438339): DNA-damage-inducible transcript 4 [K08270]
ATG13 (125425950): autophagy-related protein 13 [K08331]
PIK3R4 (125440829): phosphoinositide 3-kinase regulatory subunit 4 [K08333; EC 2.7.11.1]
BECN1 (125444593): beclin [K08334]
ATG12 (125436776): ubiquitin-like protein ATG12 isoform X1 [K08336]
ATG7 (125428158): ubiquitin-like modifier-activating enzyme ATG7 [K08337]
ATG5 (125431037): autophagy-related protein 5 [K08339]
125436734: gamma-aminobutyric acid receptor-associated protein-like 1 [K08341]
GABARAP (125444570): gamma-aminobutyric acid receptor-associated protein [K08341]
ATG4C (125433133): cysteine protease ATG4C [K08342; EC 3.4.22.-]
ATG4D (125436320): cysteine protease ATG4D [K08342; EC 3.4.22.-]
ATG4B (125438580): cysteine protease ATG4B isoform X1 [K08342; EC 3.4.22.-]
ATG4A (125442359): cysteine protease ATG4A [K08342; EC 3.4.22.-]
ATG3 (125430950): ubiquitin-like-conjugating enzyme ATG3 [K08343]
STX7 (125438962): syntaxin 7 [K08488]
125442108: syntaxin 7 [K08488]
STX17 (125425156): syntaxin 17 [K08491]
SNAP29 (125442354): synaptosomal-associated protein 29 [K08509]
VAMP8 (125442277): vesicle-associated membrane protein 8 [K08512]
YKT6 (125441485): synaptobrevin homolog YKT6 [K08516]
125425435: LOW QUALITY PROTEIN: polyubiquitin-C-like [K08770]
UBB (125445719): LOW QUALITY PROTEIN: polyubiquitin-B [K08770]
DAPK2 (125424463): death-associated protein kinase 2 isoform X1 [K08803; EC 2.7.11.1]
DAPK3 (125432738): death-associated protein kinase 3 isoform X1 [K08803; EC 2.7.11.1]
DAPK1 (125436181): death-associated protein kinase 1 [K08803; EC 2.7.11.1]
125440012: death-associated protein kinase 2-like isoform X1 [K08803; EC 2.7.11.1]
ERN1 (125429652): serine/threonine-protein kinase/endoribonuclease IRE1 isoform X1 [K08852; EC 2.7.11.1, 3.1.26.-]
ERN2 (125430611): serine/threonine-protein kinase/endoribonuclease IRE2 isoform X1 [K08852; EC 2.7.11.1, 3.1.26.-]
EIF2AK3 (125440475): eukaryotic translation initiation factor 2-alpha kinase 3 isoform X1 [K08860; EC 2.7.11.1]
MAP1LC3C (125426696): microtubule-associated protein 1 light chain [K10435]
125427942: microtubule-associated protein 1 light chain [K10435]
MAP1LC3A (125433751): microtubule-associated protein 1 light chain [K10435]
125439110: microtubule-associated protein 1 light chain [K10435]
MAP1LC3B (125443285): microtubule-associated protein 1 light chain [K10435]
BIRC6 (125426058): baculoviral IAP repeat-containing protein 6 isoform X1 [K10586; EC 2.3.2.23]
HMGB1 (125431073): high mobility group protein B1 [K10802]
SH3GLB1 (125432892): endophilin-B1 [K11248]
TANK (125426944): TRAF family member-associated NF-kappa-B activator [K12650]
SQSTM1 (125429071): sequestosome 1 [K14381]
BNIP3 (125437852): BCL2/adenovirus E1B 19 kDa protein-interacting protein 3 [K15464]
IRS1 (125437863): insulin receptor substrate 1 [K16172]
125444504: insulin receptor substrate 1-like [K16172]
AKT1S1 (125445341): proline-rich AKT1 substrate 1 [K16184]
125443118: Ras-related GTP-binding protein A/B [K16185]
RRAGD (125431567): Ras-related GTP-binding protein C/D [K16186]
RRAGC (125435671): Ras-related GTP-binding protein C/D [K16186]
EIF2AK4 (125426095): eIF-2-alpha kinase GCN2 [K16196; EC 2.7.11.1]
RB1CC1 (125439439): RB1-inducible coiled-coil protein 1 [K17589]
ZFYVE1 (125427329): zinc finger FYVE domain-containing protein 1 [K17603]
IGBP1 (125425203): immunoglobulin-binding protein 1 [K17606]
ATG10 (125436596): ubiquitin-like-conjugating enzyme ATG10 isoform X1 [K17888]
ATG14 (125427200): beclin 1-associated autophagy-related key regulator [K17889]
ATG16L1 (125437627): autophagy-related protein 16-1 [K17890]
ATG2B (125426692): autophagy-related protein 2 [K17906]
ATG2A (125442663): autophagy-related protein 2 [K17906]
ATG9A (125426617): autophagy-related protein 9 [K17907]
ATG9B (125441335): autophagy-related protein 9 [K17907]
WIPI1 (125429005): autophagy-related protein 18 [K17908]
WIPI2 (125431407): autophagy-related protein 18 [K17908]
AMBRA1 (125426658): activating molecule in BECN1-regulated autophagy protein 1 [K17985]
125444949: next to BRCA1 gene 1 protein [K17987]
PRKCQ (125435829): protein kinase C theta type [K18052; EC 2.7.11.13]
MTMR3 (125442420): myotubularin-related protein 3 isoform X1 [K18082; EC 3.1.3.48, 3.1.3.64, 3.1.3.95]
MTMR4 (125445674): myotubularin-related protein 4 isoform X1 [K18082; EC 3.1.3.48, 3.1.3.64, 3.1.3.95]
MTMR14 (125427747): myotubularin-related protein 14 [K18086; EC 3.1.3.64, 3.1.3.95]
RUBCN (125438081): run domain Beclin-1 interacting and cysteine-rich containing protein [K19330]
ATG101 (125430205): autophagy-related protein 101 [K19730]
OPTN (125435639): optineurin [K19946]
VPS11 (125441635): vacuolar protein sorting-associated protein 11 homolog [K20179]
VPS16 (125440379): LOW QUALITY PROTEIN: vacuolar protein sorting-associated protein 16 homolog [K20180]
VPS18 (125427165): vacuolar protein sorting-associated protein 18 homolog [K20181]
VPS33A (125442786): vacuolar protein sorting-associated protein 33A [K20182]
VPS39 (125426548): vam6/Vps39-like protein isoform X1 [K20183]
VPS41 (125441109): vacuolar protein sorting-associated protein 41 homolog [K20184]
125433414: DEP domain-containing mTOR-interacting protein [K20402]
DEPTOR (125439514): DEP domain-containing mTOR-interacting protein [K20402]
ATG16L2 (125430753): autophagy-related protein 16-2 [K20868]
SUPT20H (125436026): transcription factor SPT20 homolog isoform X1 [K21245]
NRBF2 (125438264): nuclear receptor-binding factor 2 [K21246]
TP53INP2 (125432926): tumor protein p53-inducible nuclear protein 2 [K21247]
UVRAG (125431917): UV radiation resistance-associated gene protein [K21249]
TAX1BP1 (125440837): Tax1-binding protein 1 [K21347]
CALCOCO2 (125445314): calcium-binding and coiled-coil domain-containing protein 2 [K21348]
ULK1 (125442671): serine/threonine-protein kinase ULK1 [K21357; EC 2.7.11.1]
WDFY3 (125439641): WD repeat and FYVE domain-containing protein 3 [K22262]
WDR45B (125429007): WD repeat-containing protein 45 [K22991]
WDR45 (125429145): WD repeat-containing protein 45 [K22991]
C9orf72 (125436507): guanine nucleotide exchange protein C9orf72 [K23609]
WDR41 (125436548): WD repeat-containing protein 41 [K23610]
SMCR8 (125430999): guanine nucleotide exchange protein SMCR8 [K23611]
EPG5 (125436931): ectopic P granules protein 5 [K23883]
GORASP2 (125426713): Golgi reassembly-stacking protein [K26797]
GORASP1 (125441268): Golgi reassembly-stacking protein [K26797]

This pathway is Autophagy - animal - Sphaerodactylus townsendi (Townsend's least gecko).
KEGG pathway stow04140
Class: Cellular Processes > Transport and catabolism
